Lysine degradation - Desulfurococcus mucosus
KEGG pathway dmu00310
Organism: Desulfurococcus mucosus (Prokaryotes > Archaea > Thermoproteota > Desulfurococcus)
Projected from a reference pathway through KEGG orthologs, so not all of it need apply to this organism.
Only part of this genome's gene assignments is listed here.
Class: Metabolism > Amino acid metabolism

Reactions
Acetoacetyl-CoA => Acetyl-CoA. 2 Acetyl-CoA <=> CoA + Acetoacetyl-CoA (R00238, EC 2.3.1.9). Catalysed by acetyl-CoA C-acetyltransferase: Desmu_0383.
Enzyme N6-(dihydrolipoyl)lysine => Enzyme N6-(lipoyl)lysine. Enzyme N6-(dihydrolipoyl)lysine + NAD+ <=> Enzyme N6-(lipoyl)lysine + NADH + H+ (R07618, EC 1.8.1.4). Catalysed by dihydrolipoyl dehydrogenase: Desmu_0677.
